Propanoate degradation in Micrococcus terreus

Class: Organic acid metabolism. Proteins placed by automatic annotation (unreviewed entries).

Member: aconitate hydratase (EC 4.2.1.3). Genes: SAMN04487966_104117 (A0A1I7MKG4)
  citrate = D-threo-isocitrate [RHEA:10336]
Member: methylisocitrate lyase (EC 4.1.3.30). Genes: SAMN04487966_104258 (A0A1I7ML70)
  (2S,3R)-3-hydroxybutane-1,2,3-tricarboxylate = pyruvate + succinate [RHEA:16809]
Member: 3-isopropylmalate dehydratase (EC 4.2.1.33). Genes: leuC (SAMN04487966_102183, A0A1I7MGR4)
  (2R,3S)-3-isopropylmalate = (2S)-2-isopropylmalate [RHEA:32287]
